Organism: Jatropha curcas. Proteins placed by automatic annotation (unreviewed entries).

Member: molybdopterin synthase (EC 2.8.1.12). Genes: JCGZ_11115 (A0A067KQJ1)
  2 [molybdopterin-synthase sulfur-carrier protein]-C-terminal-Gly-aminoethanethioate + cyclic pyranopterin phosphate + H2O = molybdopterin + 2 [molybdopterin-synthase sulfur-carrier protein]-C-terminal Gly-Gly + 2 H(+) [RHEA:26333]
Member: molybdopterin molybdotransferase (EC 2.10.1.1); molybdopterin adenylyltransferase (EC 2.7.7.75). Genes: JCGZ_23858 (A0A067L376)
  adenylyl-molybdopterin + molybdate = Mo-molybdopterin + AMP + H(+) [RHEA:35047]
  molybdopterin + ATP + H(+) = adenylyl-molybdopterin + diphosphate [RHEA:31331]
Member: molybdopterin-synthase adenylyltransferase (EC 2.7.7.80); molybdopterin synthase sulfurtransferase (EC 2.8.1.11). Genes: MOCS3 (JCGZ_05283, A0A067JK60), MOCS3 (JCGZ_00935, A0A067KW31)
  [molybdopterin-synthase sulfur-carrier protein]-C-terminal Gly-Gly + ATP + H(+) = [molybdopterin-synthase sulfur-carrier protein]-C-terminal Gly-Gly-AMP + diphosphate [RHEA:43616]
  [molybdopterin-synthase sulfur-carrier protein]-C-terminal Gly-Gly-AMP + S-sulfanyl-L-cysteinyl-[cysteine desulfurase] + AH2 = [molybdopterin-synthase sulfur-carrier protein]-C-terminal-Gly-aminoethanethioate + L-cysteinyl-[cysteine desulfurase] + A + AMP + 2 H(+) [RHEA:48612]
Member: cyclic pyranopterin monophosphate synthase (EC 4.6.1.17). Genes: JCGZ_14252 (A0A067JWY2)
  (8S)-3',8-cyclo-7,8-dihydroguanosine 5'-triphosphate = cyclic pyranopterin phosphate + diphosphate [RHEA:49580]
Member: cyclic pyranopterin monophosphate synthase (EC 4.6.1.17); GTP 3',8-cyclase (EC 4.1.99.22). Genes: JCGZ_05265 (A0A067J9F6)
  (8S)-3',8-cyclo-7,8-dihydroguanosine 5'-triphosphate = cyclic pyranopterin phosphate + diphosphate [RHEA:49580]
  GTP + AH2 + S-adenosyl-L-methionine = (8S)-3',8-cyclo-7,8-dihydroguanosine 5'-triphosphate + 5'-deoxyadenosine + L-methionine + A + H(+) [RHEA:49576]
Other members. Genes: JCGZ_17202 (A0A067LLG1)

Pathway: molybdopterin biosynthesis (cofactor biosynthesis) in Jatropha curcas.
